Amino acids and related molecules in Gemmatimonas phototrophica AP64
Subsystem of EMBL GEMs Gemmatimonas phototrophica AP64, a genome-scale metabolic model of Gemmatimonas phototrophica AP64. It holds 15 reactions and 13 genes.
The model file names no subsystems; reactions are grouped by the subsystem or pathway that their identifiers have in BiGG, VMH, KEGG or MetaCyc, so a group may be only a fragment of its pathway.

1. Arginase, EC 3.5.3.1
   L-Arginine + H2O -> Urea + L Ornithine  (cytosol)
   Genes: WP_043579682.1

2. Ornithine transaminase, EC 2.6.1.13
   2-Oxoglutarate + L Ornithine -> L-Glutamate + L-Glutamate 5-semialdehyde  (cytosol)
   Genes: WP_026848321.1

3. Histidinol phosphate transaminase, EC 2.6.1.9
   L-Glutamate + 3-(Imidazol-4-yl)-2-oxopropyl phosphate -> 2-Oxoglutarate + H+ + L-Histidinol phosphate  (cytosol)
   Genes: WP_043580376.1 or WP_053333624.1

4. Ornithine transacetylase, EC 2.3.1.35
   N2-Acetyl-L-ornithine + L-Glutamate <-> N-Acetyl-L-glutamate + L Ornithine  (cytosol)
   Genes: WP_026848824.1

5. D alanyl aminopeptidase, EC 3.4.13.22
   D-Alanyl-D-alanine + H2O -> 2 D-Alanine  (extracellular space)
   Genes: WP_082821274.1

6. Dihydroxy acid dehydratase  2 3 dihydroxy 3 methylpentanoate
   (R)-2,3-Dihydroxy-3-methylpentanoate -> H2O + R 2 Oxo 3 methylpentanoate  (cytosol)

7. Isoleucine dehydrogenase, EC 1.4.1.20, 1.4.1.9
   H2O + L-Isoleucine + NAD+ <-> H+ + NADH + Ammonium + R 2 Oxo 3 methylpentanoate  (cytosol)
   Genes: WP_026850457.1

8. Gamma glutamyltransferase, EC 3.4.19, 3.4.19.13
   Reduced glutathione + H2O <-> Cys-Gly + L-Glutamate  (extracellular space)
   Genes: WP_082821344.1

9. Imidazole glycerol 3 phosphate synthase, EC 2.4.2.-, 4.1.3.-, 4.3.2.
   L-Glutamine + 5-[(5-phospho-1-deoxyribulos-1-ylamino)methylideneamino]-1-(5-phosphoribosyl)imidazole-4-carboxamide -> 5-Amino-1-(5-Phospho-D-ribosyl)imidazole-4-carboxamide + D-erythro-1-(Imidazol-4-yl)glycerol 3-phosphate + L-Glutamate + 2 H+  (cytosol)
   Genes: WP_026849084.1

10. Imidazoleglycerol phosphate dehydratase, EC 4.2.1.19
   D-erythro-1-(Imidazol-4-yl)glycerol 3-phosphate + H+ -> H2O + 3-(Imidazol-4-yl)-2-oxopropyl phosphate  (cytosol)
   Genes: WP_026849085.1

11. Imidazolonepropionase, EC 3.5.2, 3.5.2.7
   H2O + 4-Imidazolone-5-propanoate -> N-Formimidoyl-L-glutamate  (cytosol)
   Genes: WP_053334469.1

12. Methylmalonate semialdehyde dehydrogenase  acylating
   CoA + NAD+ + S Methylmalonate semialdehyde -> CO2 + NADH + Propanoyl-CoA  (cytosol)

13. Phosphoribosyl AMP cyclohydrolase, EC 3.5.4.19
   H+ + H2O + 1-(5-Phosphoribosyl)-AMP -> 1-(5-Phosphoribosyl)-5-[(5-phosphoribosylamino)methylideneamino]imidazole-4-carboxamide  (cytosol)
   Genes: WP_026849082.1

14. 5 deoxyribos 5 ylhomocysteinase, EC 4.4.1.21
   H2O + S-Ribosyl-L-homocysteine -> L-Homocysteine + D-Ribose  (cytosol)

15. Tryptophanase  L cysteine, EC 4.4.1.1, 4.4.1.28, 4.4.1.8
   L-Cysteine + H2O -> H+ + Hydrogen sulfide + Ammonium + Pyruvate  (cytosol)
   Genes: WP_043580656.1

Genes: WP_043579682.1, WP_082821274.1, WP_082821344.1, WP_043580376.1, WP_053333624.1, WP_026849084.1, WP_026849085.1, WP_026850457.1, WP_053334469.1, WP_026848321.1, WP_026848824.1, WP_026849082.1, WP_043580656.1